L-arginine biosynthesis I (via L-ornithine)

Organism: Daucus carota subsp. Sativus
Source: CarrotCyc enzyme list, placed on PMN pathways by enzyme name (computationally predicted pathway/genome database)

Reactions in order:
1. 2 ATP + L-glutamine + hydrogen carbonate + H2O => L-glutamate + carbamoyl phosphate + 2 ADP + phosphate + 2 H+ (EC 6.3.5.5; CARBPSYN-RXN)
   enzyme: carbamoyl phosphate synthetase, encoded by DCAR_014347, DCAR_016522, DCAR_026092
[L-ornithine biosynthesis I]
2. acetyl-CoA + L-glutamate => N-acetyl-L-glutamate + coenzyme A + H+ (EC 2.3.1.1; N-ACETYLTRANSFER-RXN)
   enzyme: N-acetylglutamate synthase, encoded by DCAR_009253, DCAR_025812
3. N-acetyl-L-glutamate + ATP => N-acetylglutamyl-phosphate + ADP (EC 2.7.2.8; ACETYLGLUTKIN-RXN)
   enzyme: acetylglutamate kinase, encoded by DCAR_020609
4. H+ + N-acetylglutamyl-phosphate + NADPH => N-acetyl-L-glutamate 5-semialdehyde + NADP+ + phosphate (EC 1.2.1.38; N-ACETYLGLUTPREDUCT-RXN)
   enzyme: N-acetylglutamylphosphate reductase, encoded by DCAR_021731
5. L-glutamate + N-acetyl-L-glutamate 5-semialdehyde <=> N-acetyl-L-ornithine + 2-oxoglutarate (EC 2.6.1.11; ACETYLORNTRANSAM-RXN)
   enzyme: N-acetylornithine aminotransferase, encoded by DCAR_016283
6. N-acetyl-L-ornithine + H2O => L-ornithine + acetate (EC 3.5.1.16; ACETYLORNDEACET-RXN)
   enzyme: acetylornithine deacetylase, encoded by DCAR_031774
7. L-ornithine + carbamoyl phosphate <=> H+ + L-citrulline + phosphate (EC 2.1.3.3; ORNCARBAMTRANSFER-RXN)
   enzyme: ornithine carbamoyltransferase, encoded by DCAR_022470
   follows step 1
8. L-aspartate + L-citrulline + ATP => H+ + L-arginino-succinate + diphosphate + AMP (EC 6.3.4.5; ARGSUCCINSYN-RXN)
   enzyme: argininosuccinate synthase, encoded by DCAR_007481
9. L-arginino-succinate => L-arginine + fumarate (EC 4.3.2.1; ARGSUCCINLYA-RXN)
   enzyme: argininosuccinate lyase, encoded by DCAR_012855

Genes (12): DCAR_014347, DCAR_016522, DCAR_026092, DCAR_009253, DCAR_025812, DCAR_020609, DCAR_021731, DCAR_016283, DCAR_031774, DCAR_022470, DCAR_007481, DCAR_012855

Identifier: ARGSYN-PWY
Pathway class: L-arginine Biosynthesis
Sub-pathways: L-ornithine biosynthesis I
Linked pathways: L-glutamate -> L-glutamate Biosynthesis; L-aspartate -> L-aspartate biosynthesis
Evidence in the reference record: computational

Summary (from the reference record of this pathway):
In bacteria, fungi and plants, arginine is synthesized from ornithine. Ornithine can be formed either from the liner pathway (depicted here), or from the cyclic pathway (arginine biosynthesis II (acetyl cycle)). In the linear pathway, acetylornithine deacetylase (NAOD) is required for releasing ornithine from acetylornithine. NAOD activity has not been reported in plants. In the cyclic pathway, acetylornithine:N-acetylglutamate actyltransferase is required for releasing ornithine from acetylornithine. Arabidopsis homologs have been identified for catalyzing each of the steps in arginine biosynthesis. Yet, none has been demonstrated with enzyme activity experimentally.
